Pathway: Pantothenate and CoA biosynthesis - Sphingomonas melonis
KEGG pathway smy00770
Organism: Sphingomonas melonis (Prokaryotes > Bacteria > Alphaproteobacteria > Sphingomonas)
The steps and any description are KEGG's general ones. This genome's genes are matched to them by orthology.
Class: Metabolism > Metabolism of cofactors and vitamins

Coenzyme A biosynthesis, pantothenate => CoA (module M00120, complete in this genome):
1) Pantothenate => D-4'-Phosphopantothenate. ATP + Pantothenate <=> ADP + D-4'-Phosphopantothenate (R03018, EC 2.7.1.33). Catalysed by type III pantothenate kinase: BJP26_10100.
2) D-4'-Phosphopantothenate => (R)-4'-Phosphopantothenoyl-L-cysteine. CTP + D-4'-Phosphopantothenate + L-Cysteine <=> CMP + Diphosphate + (R)-4'-Phosphopantothenoyl-L-cysteine (R04231, EC 6.3.2.5). Catalysed by phosphopantothenoylcysteine decarboxylase / phosphopantothenate---cysteine ligase: BJP26_18220.
3) (R)-4'-Phosphopantothenoyl-L-cysteine => Pantetheine 4'-phosphate. (R)-4'-Phosphopantothenoyl-L-cysteine <=> Pantetheine 4'-phosphate + CO2 (R03269, EC 4.1.1.36). Catalysed by phosphopantothenoylcysteine decarboxylase / phosphopantothenate---cysteine ligase: BJP26_18220.
4) Pantetheine 4'-phosphate <=> Dephospho-CoA. ATP + Pantetheine 4'-phosphate <=> Diphosphate + Dephospho-CoA (R03035, EC 2.7.7.3). Catalysed by pantetheine-phosphate adenylyltransferase: BJP26_00190.
5) Dephospho-CoA => CoA. ATP + Dephospho-CoA <=> ADP + CoA (R00130, EC 2.7.1.24). Catalysed by dephospho-CoA kinase: BJP26_03155.

Pantothenate biosynthesis, valine/L-aspartate => pantothenate (module M00119, partly present):
1) L-Valine <=> 3-Methyl-2-oxobutanoic acid. L-Valine + 2-Oxoglutarate <=> 3-Methyl-2-oxobutanoic acid + L-Glutamate (R01214, EC 2.6.1.42). Catalysed by branched-chain amino acid aminotransferase: BJP26_16255.
2) 3-Methyl-2-oxobutanoic acid => 2-Dehydropantoate. 5,10-Methylenetetrahydrofolate + 3-Methyl-2-oxobutanoic acid + H2O <=> Tetrahydrofolate + 2-Dehydropantoate (R01226, EC 2.1.2.11). Catalysed by 3-methyl-2-oxobutanoate hydroxymethyltransferase: BJP26_10745.
3) 2-Dehydropantoate <=> (R)-Pantoate. Reaction R02472. No gene is listed for this step.
4) New starting compound: L-Aspartate => beta-Alanine. Reaction R00489. No gene is listed for this step.
5) (R)-Pantoate + beta-Alanine => Pantothenate. ATP + (R)-Pantoate + beta-Alanine <=> AMP + Diphosphate + Pantothenate (R02473, EC 6.3.2.1). Catalysed by pantoate--beta-alanine ligase: BJP26_04430.

Further reactions:
  3-Aminopropanal => beta-Alanine. 3-Aminopropanal + NAD+ + H2O <=> beta-Alanine + NADH + H+ (R00904, EC 1.2.1.3). Catalysed by aldehyde dehydrogenase (NAD+): BJP26_16120.
  Pantetheine 4'-phosphate <=> Dephospho-CoA. Dephospho-CoA + H2O <=> Pantetheine 4'-phosphate + AMP (R03036, EC 3.6.1.9). Catalysed by nucleoside triphosphate diphosphatase: BJP26_08420.
  CoA + Apo-[acyl-carrier protein] => Acyl-carrier protein + Adenosine 3',5'-bisphosphate. CoA + Apo-[acyl-carrier protein] <=> Adenosine 3',5'-bisphosphate + Acyl-carrier protein (R01625, EC 2.7.8.7, 2.7.8.-). Catalysed by holo-[acyl-carrier protein] synthase: BJP26_03755; 4'-phosphopantetheinyl transferase: BJP26_14645.
  Pyruvate => (S)-2-Acetolactate. (S)-2-Acetolactate + CO2 <=> 2 Pyruvate (R00226, EC 2.2.1.6). Catalysed by acetolactate synthase I/II/III large subunit: BJP26_05190, BJP26_18130; acetolactate synthase I/III small subunit: BJP26_18125.
  (S)-2-Acetolactate => (R)-2,3-Dihydroxy-3-methylbutanoate. (R)-2,3-Dihydroxy-3-methylbutanoate + NADP+ <=> (S)-2-Acetolactate + NADPH + H+ (R04439, EC 1.1.1.86). Catalysed by ketol-acid reductoisomerase: BJP26_18120.
  (R)-2,3-Dihydroxy-3-methylbutanoate => 3-Methyl-2-oxobutanoic acid. (R)-2,3-Dihydroxy-3-methylbutanoate <=> 3-Methyl-2-oxobutanoic acid + H2O (R04441, EC 4.2.1.9). Catalysed by dihydroxy-acid dehydratase: BJP26_09180.
  Pantetheine => Pantetheine 4'-phosphate. ATP + Pantetheine <=> ADP + Pantetheine 4'-phosphate (R02971, EC 2.7.1.33). Catalysed by type III pantothenate kinase: BJP26_10100.
  N-((R)-Pantothenoyl)-L-cysteine => (R)-4'-Phosphopantothenoyl-L-cysteine. ATP + N-((R)-Pantothenoyl)-L-cysteine <=> ADP + (R)-4'-Phosphopantothenoyl-L-cysteine (R04391, EC 2.7.1.33). Catalysed by type III pantothenate kinase: BJP26_10100.

Modules complete in this genome:
  Valine/isoleucine biosynthesis, pyruvate => valine / 2-oxobutanoate => isoleucine (M00019)
  Coenzyme A biosynthesis, pantothenate => CoA (M00120)
